Lipid A biosynthesis in Bulleidia zg-1006

Genome GCF_016812035.1 (Erysipelotrichia); 1 of 9 orthologous groups present.

- LpxD, UDP-3-O-[3-hydroxymyristoyl] glucosamine N-acyltransferase (COG1044; EC 2.3.1.191): JOS54_RS05935 (WP_203244696.1, 293 aa)
Not found in this genome: LpxA (COG1043), LpxC (COG0774), LpxB (COG0763), LpxK (COG1663), KdsA (COG2877), KdsB (COG1212), KdtA (COG1519), LpxP (COG1560)
